A KEGG organism pathway
Organism: Sulfitobacter alexandrii (Prokaryotes > Bacteria > Alphaproteobacteria > Sulfitobacter)
Genes are placed on KEGG's reference pathway by orthology. The organism may not use every step.

[Reaction sequence 1]
1. Uracil <=> 5,6-Dihydrouracil. 5,6-Dihydrouracil + NAD+ <=> Uracil + NADH + H+ (R00977, EC 1.3.1.1). Catalysed by dihydropyrimidine dehydrogenase (NAD+) subunit PreT: BOO69_15430; dihydropyrimidine dehydrogenase (NAD+) subunit PreA: BOO69_15420.
2. 5,6-Dihydrouracil <=> 3-Ureidopropionate. 5,6-Dihydrouracil + H2O <=> 3-Ureidopropionate (R02269, EC 3.5.2.2). Catalysed by dihydropyrimidinase: BOO69_15395, BOO69_20375.
3. 3-Ureidopropionate => beta-Alanine. 3-Ureidopropionate + H2O <=> beta-Alanine + CO2 + Ammonia (R00905, EC 3.5.1.6). Catalysed by beta-ureidopropionase / N-carbamoyl-L-amino-acid hydrolase: BOO69_15405, BOO69_16275.
4. New starting compound: Thymine <=> (R)-5,6-Dihydrothymine. (R)-5,6-Dihydrothymine + NAD+ <=> Thymine + NADH + H+ (R11026, EC 1.3.1.1). Catalysed by dihydropyrimidine dehydrogenase (NAD+) subunit PreT: BOO69_15430; dihydropyrimidine dehydrogenase (NAD+) subunit PreA: BOO69_15420.
5. (R)-5,6-Dihydrothymine <=> (R)-3-Ureidoisobutyrate. (R)-5,6-Dihydrothymine + H2O <=> (R)-3-Ureidoisobutyrate (R03055, EC 3.5.2.2). Catalysed by dihydropyrimidinase: BOO69_15395, BOO69_20375.
6. (R)-3-Ureidoisobutyrate => (R)-3-Amino-2-methylpropanoate. (R)-3-Ureidoisobutyrate + H2O <=> (R)-3-Amino-2-methylpropanoate + CO2 + Ammonia (R04666, EC 3.5.1.6). Catalysed by beta-ureidopropionase / N-carbamoyl-L-amino-acid hydrolase: BOO69_15405, BOO69_16275.

[Reaction sequence 2]
1. UMP <=> UDP. ATP + UMP <=> ADP + UDP (R00158, EC 2.7.4.22). Catalysed by uridylate kinase: BOO69_09265.
2. UDP <=> UTP. ATP + UDP <=> ADP + UTP (R00156, EC 2.7.4.6). Catalysed by nucleoside-diphosphate kinase: BOO69_09960.
3. UTP => CTP. ATP + UTP + Ammonia <=> ADP + Orthophosphate + CTP (R00571, EC 6.3.4.2). Catalysed by CTP synthase: BOO69_05575. Alternatively: ATP + UTP + L-Glutamine + H2O <=> ADP + Orthophosphate + CTP + L-Glutamate (R00573, EC 6.3.4.2). Catalysed by CTP synthase: BOO69_05575.
4. CTP <=> CDP. ATP + CDP <=> ADP + CTP (R00570, EC 2.7.4.6). Catalysed by nucleoside-diphosphate kinase: BOO69_09960.

[Reaction sequence 3]
1. L-Glutamine => Carbamoyl phosphate. 2 ATP + L-Glutamine + HCO3- + H2O <=> 2 ADP + Orthophosphate + L-Glutamate + Carbamoyl phosphate (R00575, EC 6.3.5.5). Catalysed by carbamoyl-phosphate synthase large subunit: BOO69_04170; carbamoyl-phosphate synthase small subunit: BOO69_06060.
2. Carbamoyl phosphate => N-Carbamoyl-L-aspartate. Carbamoyl phosphate + L-Aspartate <=> Orthophosphate + N-Carbamoyl-L-aspartate (R01397, EC 2.1.3.2). Catalysed by aspartate carbamoyltransferase catalytic subunit: BOO69_03515.
3. N-Carbamoyl-L-aspartate <=> (S)-Dihydroorotate. (S)-Dihydroorotate + H2O <=> N-Carbamoyl-L-aspartate (R01993, EC 3.5.2.3). Catalysed by dihydroorotase: BOO69_03500, BOO69_06765.
4. (S)-Dihydroorotate <=> Orotate. (S)-Dihydroorotate + Quinone <=> Orotate + Hydroquinone (R01868, EC 1.3.5.2). Catalysed by dihydroorotate dehydrogenase: BOO69_04415.
5. Orotate + 5-Phospho-alpha-D-ribose 1-diphosphate <=> Orotidine 5'-phosphate. Orotidine 5'-phosphate + Diphosphate <=> Orotate + 5-Phospho-alpha-D-ribose 1-diphosphate (R01870, EC 2.4.2.10). Catalysed by orotate phosphoribosyltransferase: BOO69_06760.
6. Orotidine 5'-phosphate => UMP. Orotidine 5'-phosphate <=> UMP + CO2 (R00965, EC 4.1.1.23). Catalysed by orotidine-5'-phosphate decarboxylase: BOO69_16160.

[Reaction sequence 4]
1. UDP => dUDP. dUDP + Thioredoxin disulfide + H2O <=> Thioredoxin + UDP (R02018, EC 1.17.4.1). Catalysed by ribonucleoside-diphosphate reductase alpha chain: BOO69_10350, BOO69_13910.
2. dUDP <=> dUTP. ATP + dUDP <=> ADP + dUTP (R02331, EC 2.7.4.6). Catalysed by nucleoside-diphosphate kinase: BOO69_09960.
3. dUTP => dUMP. dUTP + H2O <=> dUMP + Diphosphate (R02100, EC 3.6.1.23). Catalysed by dUTP diphosphatase: BOO69_15930.
4. dUMP => dTMP. 5,10-Methylenetetrahydrofolate + dUMP + NADPH + H+ <=> Tetrahydrofolate + dTMP + NADP+ (R06613, EC 2.1.1.148). Catalysed by thymidylate synthase (FAD): BOO69_05380.
5. dTMP => dTDP. ATP + dTMP <=> ADP + dTDP (R02094, EC 2.7.4.9). Catalysed by dTMP kinase: BOO69_11250.
6. dTDP <=> dTTP. ATP + dTDP <=> ADP + dTTP (R02093, EC 2.7.4.6). Catalysed by nucleoside-diphosphate kinase: BOO69_09960.

[Reaction sequence 5]
1. ADP => dADP. dADP + Thioredoxin disulfide + H2O <=> Thioredoxin + ADP (R02017, EC 1.17.4.1). Catalysed by ribonucleoside-diphosphate reductase alpha chain: BOO69_10350, BOO69_13910.
2. dADP => dATP. ATP + dADP <=> ADP + dATP (R01137, EC 2.7.4.6). Catalysed by nucleoside-diphosphate kinase: BOO69_09960.
3. New starting compound: GDP => dGDP. dGDP + Thioredoxin disulfide + H2O <=> GDP + Thioredoxin (R02019, EC 1.17.4.1). Catalysed by ribonucleoside-diphosphate reductase alpha chain: BOO69_10350, BOO69_13910.
4. dGDP => dGTP. ATP + dGDP <=> ADP + dGTP (R01857, EC 2.7.4.6). Catalysed by nucleoside-diphosphate kinase: BOO69_09960.
5. New starting compound: CDP => dCDP. dCDP + Thioredoxin disulfide + H2O <=> Thioredoxin + CDP (R02024, EC 1.17.4.1). Catalysed by ribonucleoside-diphosphate reductase alpha chain: BOO69_10350, BOO69_13910.
6. dCDP <=> dCTP. ATP + dCDP <=> ADP + dCTP (R02326, EC 2.7.4.6). Catalysed by nucleoside-diphosphate kinase: BOO69_09960.
7. New starting compound: UDP => dUDP. Reaction R02018 (BOO69_10350, BOO69_13910), as in step 1 of reaction sequence 4.
8. dUDP <=> dUTP. Reaction R02331 (BOO69_09960), as in step 2 of reaction sequence 4.

[Further reactions]
  Uracil => UMP. UMP + Diphosphate <=> Uracil + 5-Phospho-alpha-D-ribose 1-diphosphate (R00966, EC 2.4.2.9). Catalysed by uracil phosphoribosyltransferase: BOO69_04270.
  UMP => Uridine. UMP + H2O <=> Uridine + Orthophosphate (R00963, EC 3.1.3.5). Catalysed by 5'/3'-nucleotidase: BOO69_11115; 5'-nucleotidase / UDP-sugar diphosphatase: BOO69_04430.
  Uracil <=> Pseudouridine 5'-phosphate. Uracil + D-Ribose 5-phosphate <=> Pseudouridine 5'-phosphate + H2O (R01055, EC 4.2.1.70). Catalysed by pseudouridylate synthase: BOO69_07875.
  dUMP => dUDP. ATP + dUMP <=> ADP + dUDP (R02098, EC 2.7.4.9). Catalysed by dTMP kinase: BOO69_11250.
  dUMP => Deoxyuridine. dUMP + H2O <=> Deoxyuridine + Orthophosphate (R02102, EC 3.1.3.5, 3.1.3.89). Catalysed by 5'/3'-nucleotidase: BOO69_11115; 5'-nucleotidase: BOO69_17860; 5'-nucleotidase / UDP-sugar diphosphatase: BOO69_04430.
  Deoxyuridine => dUMP. ATP + Deoxyuridine <=> ADP + dUMP (R02099, EC 2.7.1.21). Catalysed by thymidine kinase: BOO69_04155.
  Deoxyuridine <=> Uracil. Deoxyuridine + Orthophosphate <=> Uracil + 2-Deoxy-D-ribose 1-phosphate (R02484, EC 2.4.2.4). Catalysed by thymidine phosphorylase: BOO69_04260.
  dTMP => Thymidine. dTMP + H2O <=> Thymidine + Orthophosphate (R01569, EC 3.1.3.5, 3.1.3.89). Catalysed by 5'/3'-nucleotidase: BOO69_11115; 5'-nucleotidase: BOO69_17860; 5'-nucleotidase / UDP-sugar diphosphatase: BOO69_04430.
  Thymidine => dTMP. ATP + Thymidine <=> ADP + dTMP (R01567, EC 2.7.1.21). Catalysed by thymidine kinase: BOO69_04155.
  Thymidine <=> Thymine + 2-Deoxy-D-ribose 1-phosphate. Thymidine + Orthophosphate <=> Thymine + 2-Deoxy-D-ribose 1-phosphate (R01570, EC 2.4.2.4). Catalysed by thymidine phosphorylase: BOO69_04260.
  dTTP => dTMP. dTTP + H2O <=> dTMP + Diphosphate (R11323, EC 3.6.1.9, 3.6.1.-). Catalysed by nucleoside triphosphate diphosphatase: BOO69_10070; nucleoside triphosphate pyrophosphatase: BOO69_02595, BOO69_17985.
  UTP => UMP. UTP + H2O <=> UMP + Diphosphate (R00662, EC 3.6.1.9, 3.6.1.-). Catalysed by nucleoside triphosphate diphosphatase: BOO69_10070; nucleoside triphosphate pyrophosphatase: BOO69_02595, BOO69_17985.
  CTP => CMP. CTP + H2O <=> CMP + Diphosphate (R00515, EC 3.6.1.9, 3.6.1.-). Catalysed by nucleoside triphosphate diphosphatase: BOO69_10070; nucleoside triphosphate pyrophosphatase: BOO69_02595, BOO69_17985.
  Cytosine => Uracil. Cytosine + H2O <=> Uracil + Ammonia (R00974, EC 3.5.4.1). Catalysed by cytosine/creatinine deaminase: BOO69_12450, BOO69_13870.
  CMP => Cytidine. CMP + H2O <=> Cytidine + Orthophosphate (R00511, EC 3.1.3.5). Catalysed by 5'/3'-nucleotidase: BOO69_11115; 5'-nucleotidase / UDP-sugar diphosphatase: BOO69_04430.
  CMP <=> CDP. ATP + CMP <=> ADP + CDP (R00512, EC 2.7.4.25). Catalysed by CMP/dCMP kinase: BOO69_04615.
  dCMP => Deoxycytidine. dCMP + H2O <=> Deoxycytidine + Orthophosphate (R01664, EC 3.1.3.5, 3.1.3.89). Catalysed by 5'/3'-nucleotidase: BOO69_11115; 5'-nucleotidase: BOO69_17860; 5'-nucleotidase / UDP-sugar diphosphatase: BOO69_04430.
  dCMP <=> dCDP. ATP + dCMP <=> ADP + dCDP (R01665, EC 2.7.4.25). Catalysed by CMP/dCMP kinase: BOO69_04615.
  2'-Deoxy-5-hydroxymethylcytidine-5'-diphosphate => 2'-Deoxy-5-hydroxymethylcytidine-5'-triphosphate. 2'-Deoxy-5-hydroxymethylcytidine-5'-diphosphate + ATP <=> 2'-Deoxy-5-hydroxymethylcytidine-5'-triphosphate + ADP (R00139, EC 2.7.4.6). Catalysed by nucleoside-diphosphate kinase: BOO69_09960.
  Deoxycytidine => Deoxyuridine. Deoxycytidine + H2O <=> Deoxyuridine + Ammonia (R02485, EC 3.5.4.5). Catalysed by cytidine deaminase: BOO69_04255.
  dCTP => dUTP. dCTP + H2O <=> dUTP + Ammonia (R02325, EC 3.5.4.13). Catalysed by dCTP deaminase: BOO69_10225.
  Cytidine => Uridine. Cytidine + H2O <=> Uridine + Ammonia (R01878, EC 3.5.4.5). Catalysed by cytidine deaminase: BOO69_04255.
  5-Methylcytosine => Thymine. 5-Methylcytosine + H2O <=> Thymine + Ammonia (R01411, EC 3.5.4.1). Catalysed by cytosine/creatinine deaminase: BOO69_12450, BOO69_13870.
  2',3'-Cyclic UMP => 3'-UMP. 2',3'-Cyclic UMP + H2O <=> 3'-UMP (R03538, EC 3.1.4.16). Catalysed by 2',3'-cyclic-nucleotide 2'-phosphodiesterase: BOO69_05030.
  3'-UMP => Uridine. 3'-UMP + H2O <=> Uridine + Orthophosphate (R01877, EC 3.1.3.6). Catalysed by 5'/3'-nucleotidase: BOO69_11115.
  2',3'-Cyclic CMP => 3'-CMP. 2',3'-Cyclic CMP + H2O <=> 3'-CMP (R03929, EC 3.1.4.16). Catalysed by 2',3'-cyclic-nucleotide 2'-phosphodiesterase: BOO69_05030.
  3'-CMP => Cytidine. 3'-CMP + H2O <=> Cytidine + Orthophosphate (R02370, EC 3.1.3.6). Catalysed by 5'/3'-nucleotidase: BOO69_11115.

[Compounds on the reference map, across all species]
UDP; DNA; RNA; CMP; CTP; L-Glutamine; UTP; Urea; beta-Alanine; UMP; Uracil; CDP; 5-Phospho-alpha-D-ribose 1-diphosphate; Carbamoyl phosphate; Thymine; Thymidine; 3-Oxopropanoate; dCMP; Orotate; Uridine; (S)-Dihydroorotate; dTDP; dTMP; dUMP; Cytosine; Malonate; 5,6-Dihydrouracil; N-Carbamoyl-L-aspartate; dCTP; dTTP; dUTP; Cytidine; Deoxyuridine; 2-Deoxy-D-ribose 1-phosphate; dCDP; Barbiturate; Deoxycytidine; 3',5'-Cyclic CMP; 3-Hydroxypropanoate; Orotidine 5'-phosphate; Pseudouridine 5'-phosphate; (R)-3-Amino-2-methylpropanoate; dUDP; 3'-UMP; Carbamate; Pseudouridine; Methylmalonate; 2',3'-Cyclic CMP; 2',3'-Cyclic UMP; 5-Methylcytosine; 3-Ureidopropionate; 5-Hydroxymethyldeoxycytidylate; 5-Methylbarbiturate; 3'-CMP; P1,P4-Bis(5'-uridyl) tetraphosphate; 2'-Deoxy-5-hydroxymethylcytidine-5'-diphosphate; 2'-Deoxy-5-hydroxymethylcytidine-5'-triphosphate; 3-Oxo-3-ureidopropanoate; (Z)-3-Ureidoacrylate peracid; (Z)-3-Peroxyaminoacrylate; Aminoacrylate; Ureidoacrylate; 3-Oxo-3-ureidoisobutyrate; (R)-5,6-Dihydrothymine; (R)-3-Ureidoisobutyrate; 3',5'-Cyclic UMP

Name of this pathway: Pyrimidine metabolism - Sulfitobacter alexandrii
KEGG pathway suam00240
Class: Metabolism > Nucleotide metabolism

[Modules complete in this genome]
  Pyrimidine degradation, uracil => beta-alanine, thymine => 3-aminoisobutanoate (M00046)
  Pyrimidine ribonucleotide biosynthesis, UMP => UDP/UTP,CDP/CTP (M00052)

[Related pathways]
  Pentose phosphate pathway; Arginine biosynthesis; Alanine, aspartate and glutamate metabolism; Valine, leucine and isoleucine degradation; beta-Alanine metabolism
